EMBL GEMs Bizionia argentinensis JUB59: Sterol Biosynthesis
Organism: Bizionia argentinensis JUB59
3 reactions and 1 gene.
The model file names no subsystems; reactions are grouped by the subsystem or pathway that their identifiers have in BiGG, VMH, KEGG or MetaCyc, so a group may be only a fragment of its pathway.

reaction | equation | compartment | EC | gene rule | PMID
MEVK4: Mevalonate kinase  utp | UTP + R Mevalonate => H+ + UDP + R 5 Phosphomevalonate | cytosol | 2.7.1.36 | - | -
PMEVK: Phosphomevalonate kinase | ATP + R 5 Phosphomevalonate => ADP + R 5 Diphosphomevalonate | cytosol | 2.7.4.2 | - | -
DPMVD: Diphosphomevalonate decarboxylase | ATP + R 5 Diphosphomevalonate => ADP + CO2 + Isopentenyl diphosphate + Phosphate | cytosol | 4.1.1.33 | WP_008635085.1 | -